Organism: Lotus japonicus
Source: MapMan bin assignment (MapMan store resource 543)

Genes assigned to this bin (1):
- ndhG (NADH dehydrogenase subunit 6)

MapMan bin: Photosynthesis > photophosphorylation > chlororespiration > NADH dehydrogenase-like (NDH) complex > membrane subcomplex M > component NdhG
Identifier: 1.1.8.1.1.7
Parent bin: Photosynthesis > photophosphorylation > chlororespiration > NADH dehydrogenase-like (NDH) complex > membrane subcomplex M
